Regulon: LOC_Os07g10410 targets (part 7 of 10)
Species: Oryza sativa Japonica Group
Database: PlantRegMap

Genes with the motif in their promoter, continued:
LOC_Os12g05270, LOC_Os03g38890, LOC_Os07g48070, LOC_Os05g51650, LOC_Os01g49330, LOC_Os07g10120, LOC_Os06g42840, LOC_Os05g30630, LOC_Os09g17040, LOC_Os02g40170, LOC_Os03g11990, LOC_Os02g45290, LOC_Os11g01890, LOC_Os11g29550, LOC_Os01g02860, LOC_Os01g50070, LOC_Os11g24640, LOC_Os04g30810, LOC_Os12g43860, LOC_Os02g36670, LOC_Os08g34790, LOC_Os02g19450, LOC_Os10g15310, LOC_Os06g43750, LOC_Os07g05310,
LOC_Os09g25110, LOC_Os06g44990, LOC_Os11g41830, LOC_Os05g42000, LOC_Os06g41050, LOC_Os05g02440, LOC_Os06g32230, LOC_Os06g06550, LOC_Os04g53930, LOC_Os12g40560, LOC_Os02g20880, LOC_Os06g17050, LOC_Os03g38500, LOC_Os06g38130, LOC_Os01g21620, LOC_Os03g44974, LOC_Os05g21080, LOC_Os06g09960, LOC_Os07g39960, LOC_Os03g39760, LOC_Os03g08030, LOC_Os09g26270, LOC_Os10g15140, LOC_Os03g51710, LOC_Os05g46280,
LOC_Os06g35574, LOC_Os10g39060, LOC_Os04g42870, LOC_Os03g09310, LOC_Os06g42430, LOC_Os10g29330, LOC_Os04g52725, LOC_Os12g37740, LOC_Os09g09460, LOC_Os06g20680, LOC_Os06g17290, LOC_Os07g05460, LOC_Os05g04660, LOC_Os10g08500, LOC_Os01g21700, LOC_Os01g58700, LOC_Os01g09400, LOC_Os07g40070, LOC_Os03g41400, LOC_Os01g15920, LOC_Os01g60820, LOC_Os05g34900, LOC_Os03g48430, LOC_Os01g71760, LOC_Os12g29660,
LOC_Os01g11880, LOC_Os09g20770, LOC_Os03g46930, LOC_Os07g04880, LOC_Os10g35640, LOC_Os04g22360, LOC_Os01g12480, LOC_Os02g08018, LOC_Os12g08700, LOC_Os03g45850, LOC_Os03g11030, LOC_Os04g38380, LOC_Os05g48580, LOC_Os11g42120, LOC_Os01g52390, LOC_Os11g09140, LOC_Os07g36680, LOC_Os10g31864, LOC_Os04g15790, LOC_Os07g15280, LOC_Os12g40030, LOC_Os06g26080, LOC_Os03g27980, LOC_Os01g44310, LOC_Os03g53730,
LOC_Os10g35790, LOC_Os01g68340, LOC_Os06g31570, LOC_Os05g43720, LOC_Os03g49500, LOC_Os03g05390, LOC_Os01g53090, LOC_Os04g34440, LOC_Os02g55140, LOC_Os05g27810, LOC_Os11g13770, LOC_Os02g51840, LOC_Os10g10720, LOC_Os12g06910, LOC_Os02g32920, LOC_Os07g08470, LOC_Os06g41650, LOC_Os10g38440, LOC_Os12g13880, LOC_Os07g26950, LOC_Os02g43840, LOC_Os11g13980, LOC_Os11g42270, LOC_Os04g50660, LOC_Os10g14940,
LOC_Os11g08260, LOC_Os08g43550, LOC_Os06g09950, LOC_Os06g37364, LOC_Os03g45580, LOC_Os10g37620, LOC_Os02g34740, LOC_Os10g39790, LOC_Os01g65380, LOC_Os08g35900, LOC_Os07g42632, LOC_Os03g18570, LOC_Os01g08180, LOC_Os03g50820, LOC_Os05g10210, LOC_Os02g35880, LOC_Os06g40809, LOC_Os08g07050, LOC_Os12g27810, LOC_Os03g60740, LOC_Os04g55310, LOC_Os10g33500, LOC_Os01g55020, LOC_Os01g25240, LOC_Os07g12160,
LOC_Os01g25100, LOC_Os09g20470, LOC_Os09g14050, LOC_Os01g68230, LOC_Os11g11590, LOC_Os09g13490, LOC_Os07g46090, LOC_Os07g18210, LOC_Os06g21470, LOC_Os05g32280, LOC_Os11g04990, LOC_Os06g36870, LOC_Os06g12410, LOC_Os03g62530, LOC_Os01g10320, LOC_Os09g10950, LOC_Os04g51990, LOC_Os06g32440, LOC_Os06g08460, LOC_Os07g11550, LOC_Os11g15610, LOC_Os02g01250, LOC_Os05g46520, LOC_Os04g27410, LOC_Os07g16010,
LOC_Os11g34840, LOC_Os08g31480, LOC_Os06g09840, LOC_Os03g22180, LOC_Os04g20990, LOC_Os06g07660, LOC_Os08g09320, LOC_Os11g36600, LOC_Os03g07234, LOC_Os05g42210, LOC_Os02g13390, LOC_Os02g12220, LOC_Os11g03460, LOC_Os02g50000, LOC_Os03g07930, LOC_Os03g21490, LOC_Os01g11820, LOC_Os02g46956, LOC_Os07g35960, LOC_Os01g06350, LOC_Os12g27025, LOC_Os06g12210, LOC_Os11g09100, LOC_Os02g18614, LOC_Os01g63710,
LOC_Os05g37884, LOC_Os03g37540, LOC_Os03g30150, LOC_Os02g39490, LOC_Os06g14010, LOC_Os07g03080, LOC_Os04g36850, LOC_Os02g16490, LOC_Os04g04000, LOC_Os02g38810, LOC_Os02g51040, LOC_Os07g46620, P58B, LOC_Os09g34860, LOC_Os05g49510, LOC_Os06g49090, LOC_Os06g13700, LOC_Os01g64880, LOC_Os05g01890, LOC_Os07g45770, LOC_Os02g27100, LOC_Os02g04924, LOC_Os06g03790, LOC_Os03g22250, LOC_Os04g36710,
LOC_Os07g29330, LOC_Os12g11990, LOC_Os06g15380, LOC_Os05g40900, LOC_Os01g42810, LOC_Os04g01660, LOC_Os11g22110, LOC_Os04g56030, LOC_Os06g51200, LOC_Os01g70230, LOC_Os01g10630, LOC_Os01g25070, LOC_Os08g05140, LOC_Os08g30180, LOC_Os02g34490, LOC_Os07g24370, LOC_Os05g47870, LOC_Os01g67930, LOC_Os04g59600, LOC_Os01g40080, LOC_Os11g41160, LOC_Os07g35120, LOC_Os04g44080, LOC_Os11g19710, LOC_Os07g13880,
LOC_Os04g49960, LOC_Os05g43640, LOC_Os02g31020, LOC_Os12g11730, LOC_Os04g35864, LOC_Os01g46680, LOC_Os01g28970, LOC_Os09g12920, LOC_Os07g16150, LOC_Os04g57410, LOC_Os11g02760, LOC_Os06g14940, LOC_Os03g63290, LOC_Os06g19380, LOC_Os09g37930, LOC_Os03g23120, LOC_Os05g08414, LOC_Os09g20510, LOC_Os03g20860, LOC_Os01g41700, LOC_Os05g14770, LOC_Os12g01820, LOC_Os09g04550, LOC_Os01g06400, LOC_Os11g16480,
LOC_Os11g02770, LOC_Os08g07620, LOC_Os03g60390, LOC_Os04g13210, LOC_Os02g13290, LOC_Os06g07869, LOC_Os12g07790, LOC_Os05g45070, LOC_Os05g02130, LOC_Os12g19840, LOC_Os01g25520, LOC_Os02g42340, LOC_Os04g54410, LOC_Os08g25030, LOC_Os03g22740, LOC_Os11g08170, LOC_Os09g22550, LOC_Os10g33450, LOC_Os02g56014, LOC_Os08g29780, LOC_Os05g45230, LOC_Os05g47810, LOC_Os07g09660, LOC_Os01g21510, LOC_Os10g39200,
LOC_Os03g28310, LOC_Os06g46560, LOC_Os07g29320, LOC_Os10g32740, LOC_Os06g04169, LOC_Os04g23970, LOC_Os06g26180, LOC_Os12g03610, LOC_Os06g33910, LOC_Os12g24240, LOC_Os04g56760, LOC_Os11g43740, LOC_Os10g21380, LOC_Os06g19880, LOC_Os08g25460, LOC_Os11g17810, LOC_Os02g27450, LOC_Os08g40740, LOC_Os08g38610, LOC_Os12g42920, LOC_Os09g30060, LOC_Os09g27640, LOC_Os01g12304, LOC_Os03g63590, LOC_Os01g43890,
LOC_Os06g50090, LOC_Os04g13010, LOC_Os08g41740, LOC_Os01g60890, LOC_Os08g29390, LOC_Os08g29480, LOC_Os03g42200, LOC_Os11g15000, LOC_Os01g14730, LOC_Os09g16990, LOC_Os12g15250, LOC_Os04g18790, LOC_Os12g07590, LOC_Os06g46870, LOC_Os05g39650, LOC_Os03g36060, LOC_Os07g27630, LOC_Os06g15410, LOC_Os05g29940, LOC_Os03g15410, LOC_Os02g57640, LOC_Os02g46360, LOC_Os02g15110, LOC_Os06g04000, LOC_Os08g38510,
LOC_Os01g08580, LOC_Os04g26680, LOC_Os11g43300, LOC_Os08g44030, LOC_Os07g16960, LOC_Os11g47250, LOC_Os08g31180, LOC_Os06g06650, LOC_Os04g53060, LOC_Os02g04725, LOC_Os11g08110, LOC_Os07g23860, LOC_Os03g60400, LOC_Os11g35960, LOC_Os10g28230, LOC_Os03g10410, LOC_Os02g43830, LOC_Os01g09720, LOC_Os09g02630, LOC_Os03g13030, LOC_Os11g02640, LOC_Os08g40750, LOC_Os11g35590, LOC_Os06g12520, LOC_Os05g33530,
LOC_Os08g28180, LOC_Os07g12700, LOC_Os03g19470, LOC_Os10g03960, LOC_Os05g44190, LOC_Os05g05370, LOC_Os06g22140, LOC_Os08g06070, LOC_Os03g23020, LOC_Os09g14460, LOC_Os05g01010, LOC_Os04g35020, LOC_Os02g31090, LOC_Os07g38670, LOC_Os02g07340, LOC_Os07g37990, LOC_Os01g03970, LOC_Os11g13500, LOC_Os07g35170, LOC_Os07g15650, LOC_Os04g35680, LOC_Os04g23500, LOC_Os02g03050, LOC_Os05g42200, LOC_Os11g45120,
LOC_Os02g08350, LOC_Os01g47020, LOC_Os11g41350, LOC_Os02g01840, LOC_Os10g41880, LOC_Os08g32370, LOC_Os03g07560, LOC_Os03g24540, LOC_Os04g05250, LOC_Os12g27480, LOC_Os11g29710, LOC_Os07g49200, LOC_Os12g06860, LOC_Os04g51770, LOC_Os08g23700, LOC_Os12g21920, LOC_Os05g10414, LOC_Os12g13780, LOC_Os03g15310, LOC_Os02g06870, LOC_Os02g19180, LOC_Os03g40690, LOC_Os06g50910, LOC_Os10g24090, LOC_Os07g28760,
LOC_Os09g20740, LOC_Os12g42750, LOC_Os02g54710, LOC_Os01g42420, LOC_Os05g16440, LOC_Os01g18030, LOC_Os06g12840, LOC_Os05g02640, LOC_Os04g47680, LOC_Os03g03560, LOC_Os04g11540, LOC_Os06g42824, LOC_Os12g31800, LOC_Os02g11920, LOC_Os01g12460, LOC_Os06g34180, LOC_Os03g08390, LOC_Os03g48225, LOC_Os06g16170, LOC_Os12g27550, LOC_Os11g06370, LOC_Os09g16380, LOC_Os04g11250, LOC_Os05g03910, LOC_Os01g54714,
LOC_Os11g09418, LOC_Os01g21940, LOC_Os06g19870, LOC_Os04g27330, LOC_Os05g25520, LOC_Os09g27740, LOC_Os01g11770, LOC_Os05g51030, LOC_Os11g06220, LOC_Os01g51660, LOC_Os04g33080, LOC_Os01g45260, LOC_Os01g27160, LOC_Os06g47830, LOC_Os10g32910, LOC_Os11g25840, LOC_Os08g40110, LOC_Os04g21570, LOC_Os04g42270, LOC_Os09g03850, LOC_Os02g09230, LOC_Os02g43010, LOC_Os10g35440, LOC_Os04g08060, LOC_Os01g15860,
LOC_Os08g38520, LOC_Os03g61270, LOC_Os01g25660, LOC_Os05g18650, LOC_Os01g15590, LOC_Os01g69990, LOC_Os10g34470, LOC_Os02g15240, LOC_Os07g16440, LOC_Os08g22600, LOC_Os01g09246, LOC_Os03g63420, LOC_Os09g14120, LOC_Os02g33890, LOC_Os06g42730, LOC_Os08g19320, LOC_Os08g37090, LOC_Os10g05940, LOC_Os11g05562, LOC_Os09g38239, LOC_Os12g36130, LOC_Os06g19810, LOC_Os12g09290, LOC_Os06g07860, LOC_Os12g43790,
LOC_Os04g08800, LOC_Os11g28590, LOC_Os11g29300, LOC_Os02g03200, LOC_Os02g07970, LOC_Os10g05240, LOC_Os02g05090, LOC_Os06g30880, LOC_Os08g06230, LOC_Os03g12870, LOC_Os03g44510, LOC_Os03g15330, LOC_Os01g26290, LOC_Os01g60690, LOC_Os01g72980, LOC_Os07g19390, LOC_Os02g51700, LOC_Os05g08880, LOC_Os01g10200, LOC_Os11g34860, LOC_Os06g23684, LOC_Os03g57620, LOC_Os01g12700, LOC_Os07g05290, LOC_Os01g35910,
LOC_Os01g60569, LOC_Os11g05930, LOC_Os03g14810, LOC_Os03g56800, LOC_Os10g08960, LOC_Os08g11060, LOC_Os10g25160, LOC_Os01g16550, LOC_Os08g39960, LOC_Os04g36770, LOC_Os01g72590, LOC_Os05g11030, LOC_Os11g45010, LOC_Os04g39250, LOC_Os01g02320, LOC_Os07g49300, LOC_Os02g26420, LOC_Os02g04710, LOC_Os04g25100, LOC_Os03g18340, LOC_Os01g46900, LOC_Os01g23460, LOC_Os08g34750, LOC_Os01g16670, LOC_Os02g29700,
LOC_Os04g56080, LOC_Os01g37090, LOC_Os08g13090, LOC_Os10g01840, LOC_Os03g38000, LOC_Os02g56360, LOC_Os01g41740, LOC_Os08g33090, LOC_Os01g61530, LOC_Os10g36340, LOC_Os12g09420, LOC_Os04g40080, LOC_Os04g38000, LOC_Os05g45940, LOC_Os05g32840, LOC_Os10g31240, LOC_Os07g37020, LOC_Os02g54750, LOC_Os01g68070, LOC_Os05g50810, LOC_Os11g25030, LOC_Os11g02120, LOC_Os01g53060, LOC_Os04g38530, LOC_Os03g08680,
LOC_Os05g05960, LOC_Os02g09410, LOC_Os02g38720, LOC_Os01g58610, LOC_Os09g19210, LOC_Os02g30290, LOC_Os07g14090, LOC_Os04g17230, LOC_Os08g07440, LOC_Os09g38470, LOC_Os11g17760, LOC_Os03g13960, LOC_Os01g07340, LOC_Os01g47440, LOC_Os03g39710, LOC_Os06g43980, LOC_Os04g06000, LOC_Os08g33154, LOC_Os08g18870, LOC_Os06g42580, LOC_Os02g07460, LOC_Os05g49030, LOC_Os10g24860, LOC_Os09g13760, LOC_Os04g43430,
LOC_Os09g28810, LOC_Os12g12720, LOC_Os01g01620, LOC_Os04g42220, LOC_Os04g43880, LOC_Os01g53740, LOC_Os03g34300, LOC_Os03g24960, LOC_Os03g30934, LOC_Os10g42660, LOC_Os08g19140, LOC_Os09g32140, LOC_Os06g08900, LOC_Os08g36050, LOC_Os01g62220, LOC_Os10g24000, LOC_Os09g03230, LOC_Os05g15120, LOC_Os01g34470, LOC_Os02g01560, LOC_Os02g31874, LOC_Os04g38930, LOC_Os01g32964, LOC_Os04g33770, LOC_Os11g04790,
LOC_Os03g42040, LOC_Os06g31660, LOC_Os10g37220, LOC_Os12g38420, LOC_Os05g29090, LOC_Os03g61560, LOC_Os09g01940, LOC_Os03g02060, LOC_Os01g19670, LOC_Os04g26420, LOC_Os03g31340, LOC_Os01g61044, LOC_Os11g47080, LOC_Os10g31390, LOC_Os05g44020, LOC_Os12g32820, LOC_Os10g32830, LOC_Os02g37950, LOC_Os03g04230, LOC_Os05g19930, LOC_Os05g31560, LOC_Os12g14840, LOC_Os10g05210, LOC_Os10g36510, LOC_Os09g25260,
LOC_Os03g07110, LOC_Os06g43560, LOC_Os12g41540, LOC_Os12g41490, LOC_Os04g28040, LOC_Os11g34910, LOC_Os05g50480, LOC_Os02g34220, LOC_Os03g50500, LOC_Os05g46570, LOC_Os08g18950, LOC_Os03g60960, LOC_Os01g49670, LOC_Os12g07874, LOC_Os07g48330, LOC_Os04g13350, LOC_Os04g28330, LOC_Os12g25210, LOC_Os12g01260, LOC_Os08g05270, LOC_Os08g38660, LOC_Os05g37860, LOC_Os02g14250, LOC_Os11g36890, LOC_Os11g23000,
LOC_Os10g11730, LOC_Os10g03630, LOC_Os10g24850, LOC_Os06g07914, LOC_Os02g06370, LOC_Os11g26870, LOC_Os12g12080, LOC_Os05g44800, LOC_Os03g21520, LOC_Os02g58330, LOC_Os06g36840, LOC_Os07g29390, LOC_Os02g25300, LOC_Os05g48300, LOC_Os12g41990, LOC_Os02g04180, LOC_Os06g07960, LOC_Os02g50720, LOC_Os06g03059, LOC_Os10g38420, LOC_Os07g04280, LOC_Os10g34390, LOC_Os01g05360, LOC_Os08g40000, LOC_Os09g19150,
LOC_Os11g26340, LOC_Os12g06190, LOC_Os01g36690, LOC_Os02g45920, LOC_Os10g11220, LOC_Os06g45510, LOC_Os04g51700, LOC_Os11g10740, LOC_Os03g32749, LOC_Os06g32520, LOC_Os09g23870, LOC_Os09g36000, LOC_Os12g26570, LOC_Os10g28310, LOC_Os03g56460, LOC_Os05g02590, LOC_Os03g56714, LOC_Os03g56241, LOC_Os03g56190, LOC_Os02g16529, LOC_Os01g18130, LOC_Os04g23340, LOC_Os05g30550, LOC_Os11g37290, LOC_Os12g19010,
LOC_Os12g01574, LOC_Os10g05180, LOC_Os03g13700, LOC_Os09g24440, LOC_Os10g28280, LOC_Os08g27710, LOC_Os06g20930, LOC_Os03g60130, LOC_Os03g60360, LOC_Os09g31310, LOC_Os01g06140, LOC_Os03g01910, LOC_Os07g40670, LOC_Os05g46560, LOC_Os03g42020, LOC_Os07g05230, LOC_Os04g41300, LOC_Os02g55090, LOC_Os05g48100, LOC_Os12g08820, LOC_Os01g14370, LOC_Os01g68670, LOC_Os03g52475, LOC_Os09g21500, LOC_Os04g21360,
LOC_Os02g33830, LOC_Os12g28500, LOC_Os10g26100, LOC_Os12g25870, LOC_Os12g02660, LOC_Os02g08160, LOC_Os05g26550, LOC_Os10g32100, LOC_Os01g08440, LOC_Os04g37904, LOC_Os04g58050, LOC_Os01g46830, LOC_Os04g46730, LOC_Os11g38070, LOC_Os07g13220, LOC_Os09g24760, LOC_Os02g52720, LOC_Os07g18790, LOC_Os02g03140, LOC_Os09g27240, LOC_Os11g28480, LOC_Os04g18280, LOC_Os01g10480, LOC_Os05g03710, LOC_Os04g46310,
LOC_Os10g35720, LOC_Os05g04850, LOC_Os03g08999, LOC_Os12g31550, LOC_Os06g08800, LOC_Os08g06290, LOC_Os12g32950, LOC_Os02g35890, LOC_Os05g19470, LOC_Os02g20870, LOC_Os09g09420, LOC_Os06g29940, LOC_Os01g11980, LOC_Os07g25570, LOC_Os09g19880, LOC_Os03g39310, LOC_Os05g10590, LOC_Os08g01620, LOC_Os04g42730, LOC_Os10g08340, LOC_Os10g21660, LOC_Os06g27610, LOC_Os01g45290, LOC_Os01g21270, LOC_Os11g36450,
LOC_Os08g38950, LOC_Os08g42550, LOC_Os04g22680, LOC_Os12g01880, LOC_Os01g14800, LOC_Os08g03825, LOC_Os01g70800, LOC_Os07g24540, LOC_Os04g21740, LOC_Os02g27610, LOC_Os08g19660, LOC_Os02g32270, LOC_Os02g48122, LOC_Os02g20370, LOC_Os05g04180, LOC_Os01g06330, LOC_Os03g28400, LOC_Os04g24970, LOC_Os03g15110, LOC_Os08g03150, LOC_Os11g12220, LOC_Os07g01950, LOC_Os12g25540, LOC_Os01g72970, LOC_Os08g08320,
LOC_Os04g17740, LOC_Os02g32615, LOC_Os05g43670, LOC_Os12g42090, LOC_Os10g20390, LOC_Os02g57330, LOC_Os02g15080, LOC_Os03g33490, LOC_Os11g32050, LOC_Os02g02340, LOC_Os06g19110, LOC_Os11g17480, LOC_Os01g62560, LOC_Os11g46010, LOC_Os06g02280, LOC_Os02g01690, LOC_Os07g35860, LOC_Os06g36080, LOC_Os11g06810, LOC_Os05g02690, LOC_Os04g54420, LOC_Os06g47560, LOC_Os06g31220, LOC_Os08g13980, LOC_Os07g31720,
LOC_Os11g07580, LOC_Os11g07870, LOC_Os01g34230, LOC_Os07g22240, LOC_Os02g33730, LOC_Os11g31780, LOC_Os03g12400, LOC_Os06g45970, LOC_Os04g07690, LOC_Os02g06930, LOC_Os06g49200, LOC_Os02g19050, LOC_Os12g03720, LOC_Os12g43140, LOC_Os02g30480, LOC_Os01g72200, LOC_Os09g24940, LOC_Os11g18890, LOC_Os09g28190, LOC_Os03g30120, LOC_Os03g30510, LOC_Os09g13360, LOC_Os10g28260, LOC_Os07g37550, LOC_Os11g04850,
LOC_Os11g07350, LOC_Os02g14380, LOC_Os12g34810, LOC_Os10g05120, LOC_Os09g23290, LOC_Os04g31540, LOC_Os03g13480, LOC_Os07g07030, LOC_Os02g55530, LOC_Os10g11630, LOC_Os11g07550, LOC_Os05g08100, LOC_Os02g14855, LOC_Os01g71180, LOC_Os01g41210, LOC_Os03g59020, LOC_Os08g03190, LOC_Os07g42450, LOC_Os06g48540, LOC_Os12g06560, LOC_Os12g03110, LOC_Os03g37620, LOC_Os04g47940, LOC_Os09g14550, LOC_Os05g06720,
LOC_Os07g05050, LOC_Os03g46730, LOC_Os08g04000, LOC_Os03g11770, LOC_Os07g28200, LOC_Os11g47436, LOC_Os05g10260, LOC_Os04g33800, LOC_Os04g47780, LOC_Os02g17930, LOC_Os12g43610, LOC_Os01g20140, LOC_Os02g53960, LOC_Os01g60750, LOC_Os07g06560, LOC_Os02g09460, LOC_Os02g45940, LOC_Os07g46760, LOC_Os06g43240, LOC_Os12g24900, LOC_Os03g12680, LOC_Os01g62945, LOC_Os06g04550, LOC_Os01g71880, LOC_Os03g24530,
LOC_Os03g08190, LOC_Os04g46360, LOC_Os10g40240, LOC_Os09g23690, LOC_Os02g46980, LOC_Os04g35200, LOC_Os02g35110, LOC_Os06g32410, LOC_Os11g26240, LOC_Os03g37820, LOC_Os03g59520, LOC_Os09g12730, LOC_Os03g01790, LOC_Os02g05430, LOC_Os07g30190, LOC_Os11g44510, LOC_Os06g51450, LOC_Os07g29760, LOC_Os01g72700, LOC_Os08g14550, LOC_Os01g41060, LOC_Os01g28540, LOC_Os02g55100, LOC_Os01g29760, LOC_Os06g28680,
LOC_Os10g42760, LOC_Os02g33430, LOC_Os12g07580, LOC_Os12g41150, LOC_Os01g72880, LOC_Os08g26280, LOC_Os11g12330, LOC_Os03g42190, LOC_Os11g40140, LOC_Os01g22430, LOC_Os02g03880, LOC_Os07g08070, LOC_Os12g13140, LOC_Os12g12570, LOC_Os03g27420, LOC_Os11g22230, LOC_Os01g66730, LOC_Os05g05280, LOC_Os07g08150, LOC_Os05g07210, LOC_Os05g32470, LOC_Os08g17680, LOC_Os09g26740, LOC_Os04g12780, LOC_Os09g06560,
LOC_Os11g22200, LOC_Os02g14860, LOC_Os01g10310, LOC_Os06g49660, LOC_Os06g35930, LOC_Os12g42370, LOC_Os04g32710, LOC_Os09g36960, LOC_Os05g14840, LOC_Os01g18530, LOC_Os03g55730, LOC_Os08g02530, LOC_Os02g39350, LOC_Os11g34880, LOC_Os12g13870, LOC_Os05g26049, LOC_Os02g36300, LOC_Os12g41570, LOC_Os06g43080, LOC_Os07g10600, LOC_Os10g40530, LOC_Os12g14490, LOC_Os05g31490, LOC_Os12g03450, LOC_Os03g05100,
LOC_Os03g16650, LOC_Os06g22829, LOC_Os11g14950, LOC_Os08g40630, LOC_Os08g27100, LOC_Os01g22560, LOC_Os11g02570, LOC_Os12g09610, LOC_Os02g58470, LOC_Os11g01900, LOC_Os12g39710, LOC_Os08g04870, LOC_Os06g37050, LOC_Os10g40600, LOC_Os09g22210, LOC_Os04g35160, LOC_Os01g55799, LOC_Os03g62700, LOC_Os03g50140, LOC_Os04g56240, LOC_Os01g62640, LOC_Os07g26770, LOC_Os02g36290, LOC_Os01g07350, LOC_Os09g15800,
LOC_Os04g55130, LOC_Os07g42994, LOC_Os06g18920, LOC_Os08g09370, LOC_Os05g32210, LOC_Os02g50020, LOC_Os02g52880, LOC_Os12g23840, LOC_Os03g60440, LOC_Os03g08250, LOC_Os12g35180, LOC_Os03g33074, LOC_Os09g25934, LOC_Os09g23770, LOC_Os10g11110, LOC_Os06g04900, LOC_Os02g12320, LOC_Os06g49450, LOC_Os06g19420, LOC_Os02g04850, LOC_Os09g36370, LOC_Os10g15340, LOC_Os04g41160, LOC_Os02g36780, LOC_Os09g25900,
LOC_Os04g53620, LOC_Os10g37780, LOC_Os02g01080, LOC_Os06g12940, LOC_Os09g11410, LOC_Os09g36640, LOC_Os11g05230, LOC_Os03g08410, LOC_Os06g37710, LOC_Os05g18070, LOC_Os04g44270, LOC_Os08g02410, LOC_Os07g47570, LOC_Os09g29840, LOC_Os04g32650, LOC_Os04g11170, LOC_Os02g27760, LOC_Os07g06980, LOC_Os01g48446, LOC_Os01g32080, LOC_Os08g21940, LOC_Os03g21090, LOC_Os04g28170, LOC_Os10g10630, LOC_Os05g34770,
LOC_Os04g32390, LOC_Os11g42050, LOC_Os11g16740, LOC_Os09g06990, LOC_Os12g08400, LOC_Os06g28730, LOC_Os04g45620, LOC_Os02g16590, LOC_Os06g49570, LOC_Os04g51800, LOC_Os06g07887, LOC_Os01g48810, LOC_Os01g35270, LOC_Os02g01810, LOC_Os12g41210, LOC_Os10g34450, LOC_Os09g10400, LOC_Os06g35165, LOC_Os12g02090, LOC_Os08g27290, LOC_Os03g15760, LOC_Os12g29410, LOC_Os07g31870, LOC_Os02g56480, LOC_Os09g32060,
LOC_Os11g36910, LOC_Os05g36380, LOC_Os11g35830, LOC_Os08g03200, LOC_Os08g08230, LOC_Os04g25480, LOC_Os07g33120, LOC_Os02g35450, LOC_Os11g25980, LOC_Os05g49320, LOC_Os03g06860, LOC_Os09g02530, LOC_Os07g11110, LOC_Os12g37380, LOC_Os12g23700, LOC_Os11g45250, LOC_Os02g01355, LOC_Os04g52540, LOC_Os03g35840, LOC_Os12g42620, LOC_Os05g48220, LOC_Os11g01380, LOC_Os07g03070, LOC_Os09g26050, LOC_Os05g43960,
LOC_Os12g41634, LOC_Os05g29829, LOC_Os11g09640, LOC_Os03g25260, LOC_Os08g04260, LOC_Os08g04810, LOC_Os03g14530, LOC_Os01g31920, LOC_Os07g15640, LOC_Os10g01770, LOC_Os09g37360, LOC_Os08g42800, LOC_Os06g11260, LOC_Os04g04230, LOC_Os03g26070, LOC_Os10g41090, LOC_Os03g03730, LOC_Os11g40040, LOC_Os12g41310, LOC_Os05g28190, LOC_Os11g30570, LOC_Os10g22070, LOC_Os12g04520, LOC_Os04g50990, LOC_Os05g15220,
LOC_Os11g02680, LOC_Os01g54310, LOC_Os02g25610, LOC_Os12g31040, LOC_Os07g41420, LOC_Os09g35960, NINJA4, LOC_Os11g34760, LOC_Os12g26950, LOC_Os05g15300, LOC_Os02g19280, LOC_Os02g42730, LOC_Os12g06210, LOC_Os05g39580, LOC_Os11g09830, LOC_Os05g04650, LOC_Os05g24540, LOC_Os11g29810, LOC_Os08g24760, LOC_Os12g39960, LOC_Os10g07120, LOC_Os05g13950, LOC_Os05g49990, LOC_Os04g05940, LOC_Os04g36030,
LOC_Os06g17020, LOC_Os03g53770, LOC_Os07g27540, LOC_Os04g10370, LOC_Os07g20140, LOC_Os07g08340, LOC_Os04g33980, LOC_Os08g25090, LOC_Os02g42390, LOC_Os01g49870, LOC_Os08g34760, LOC_Os11g22660, LOC_Os03g60730, LOC_Os04g18980, LOC_Os03g39370, LOC_Os09g33820, LOC_Os05g50440, LOC_Os08g20270, LOC_Os08g26460, LOC_Os04g51020, LOC_Os11g28990, LOC_Os10g19080, LOC_Os01g43820, LOC_Os12g36770, LOC_Os12g28300,
LOC_Os01g46470, LOC_Os07g08810, LOC_Os04g28630, LOC_Os07g02080, LOC_Os03g15380, LOC_Os08g08850, LOC_Os06g13220, LOC_Os05g47640, LOC_Os11g39360, LOC_Os04g48080, LOC_Os11g08140, LOC_Os11g40770, LOC_Os11g18990, LOC_Os01g13760, LOC_Os03g04940, LOC_Os07g45194, LOC_Os04g57804, LOC_Os06g45184, LOC_Os08g39880, LOC_Os06g39550, LOC_Os02g06880, LOC_Os08g09360, LOC_Os05g07130, LOC_Os01g32410, LOC_Os10g03360,
LOC_Os01g40570, LOC_Os01g50110, LOC_Os11g35970, LOC_Os08g44930, LOC_Os07g30280, LOC_Os03g52420, LOC_Os05g18130, LOC_Os06g04430, LOC_Os10g13960, LOC_Os04g38480, LOC_Os03g49690, LOC_Os05g34530, LOC_Os06g09630, LOC_Os11g09070, LOC_Os09g30300, LOC_Os06g43630, LOC_Os10g18070, LOC_Os06g43790, LOC_Os07g45210, LOC_Os04g53550, LOC_Os02g37109, LOC_Os07g40390, LOC_Os06g13999, LOC_Os10g32444, LOC_Os03g02310,
LOC_Os10g22850, LOC_Os02g47040, LOC_Os07g43270, LOC_Os07g40730, LOC_Os10g20300, LOC_Os02g47140, LOC_Os03g24370, LOC_Os03g45779, ChrSy.fgenesh.gene.74, LOC_Os05g19974, LOC_Os03g22880, LOC_Os12g02700, LOC_Os01g01410, LOC_Os01g39280, LOC_Os05g09050, LOC_Os06g30130, LOC_Os08g39050, LOC_Os10g33275, LOC_Os06g15200, LOC_Os09g31140, LOC_Os08g15960, LOC_Os06g23800, LOC_Os03g37010, LOC_Os02g39730, LOC_Os05g26320,
LOC_Os06g05368, LOC_Os09g12510, LOC_Os03g19800, LOC_Os07g09040, LOC_Os12g28860, LOC_Os11g01240, LOC_Os11g37900, LOC_Os04g07090, LOC_Os09g16810, LOC_Os03g55140, LOC_Os12g15560, LOC_Os07g39490, LOC_Os01g68545, LOC_Os06g44170, LOC_Os10g33620, LOC_Os05g45700, LOC_Os07g02840, LOC_Os03g01960, LOC_Os11g06710, LOC_Os12g43710, LOC_Os05g07050, LOC_Os04g51360, LOC_Os06g48170, LOC_Os06g08014, LOC_Os01g27080,
LOC_Os07g06850, LOC_Os04g48440, LOC_Os10g18704, LOC_Os08g22284, LOC_Os05g02160, LOC_Os11g47950, LOC_Os04g27630, LOC_Os03g42760, LOC_Os02g33490, LOC_Os01g51370, LOC_Os06g51250, LOC_Os09g08580, LOC_Os03g48260, LOC_Os05g23550, LOC_Os05g22960, LOC_Os04g55170, LOC_Os08g03760, LOC_Os01g62420, LOC_Os02g12520, LOC_Os01g73540, LOC_Os03g58780, LOC_Os10g28580, LOC_Os08g23900, LOC_Os01g30990, LOC_Os01g53230,
LOC_Os12g06550, LOC_Os10g42210, LOC_Os09g03680, LOC_Os06g01920, LOC_Os10g32300, LOC_Os06g45070, LOC_Os08g09180, LOC_Os03g27950, LOC_Os06g38900, LOC_Os06g07700, LOC_Os07g35990, LOC_Os09g17380, LOC_Os06g44570, LOC_Os05g30530, LOC_Os08g25830, LOC_Os02g15050, LOC_Os06g23820, LOC_Os01g67640, LOC_Os05g20390, LOC_Os01g34190, LOC_Os01g14000, LOC_Os01g37900, LOC_Os12g07290, ChrUn.fgenesh.gene.65, LOC_Os03g56590,
LOC_Os01g01760, LOC_Os03g54030, LOC_Os02g38589, LOC_Os01g12940, LOC_Os10g06730, LOC_Os01g59480, LOC_Os01g39670, LOC_Os11g01660, LOC_Os05g02630, LOC_Os11g38380, LOC_Os06g40200, LOC_Os08g03530, LOC_Os05g33480, LOC_Os10g12380, LOC_Os01g70580, LOC_Os01g31310, LOC_Os02g43060, LOC_Os03g07340, LOC_Os03g53240, LOC_Os04g08410, LOC_Os07g19494, LOC_Os09g26110, LOC_Os06g12050, LOC_Os12g24130, LOC_Os12g10770,
LOC_Os09g26040, LOC_Os11g12490, LOC_Os11g08470, LOC_Os11g07090, LOC_Os04g58680, LOC_Os11g05420, LOC_Os03g49940, LOC_Os06g41270, LOC_Os03g26570, LOC_Os08g01650, LOC_Os10g39520, LOC_Os09g17260, LOC_Os09g09450, LOC_Os06g43690, LOC_Os07g35870, LOC_Os06g04910, LOC_Os03g40110, LOC_Os10g42970, LOC_Os05g48310, LOC_Os08g06130, LOC_Os07g25890, LOC_Os08g14920, LOC_Os09g35560, LOC_Os03g31700, LOC_Os09g10260,
LOC_Os08g22550, LOC_Os10g10664, LOC_Os12g38540, LOC_Os07g28810, LOC_Os09g16420, LOC_Os12g12350, LOC_Os07g03260, LOC_Os02g21100, LOC_Os10g36680, LOC_Os08g36270, LOC_Os02g26820, LOC_Os07g35710, LOC_Os05g19300, LOC_Os07g37430, LOC_Os10g35436, LOC_Os01g48500, LOC_Os01g38040, LOC_Os04g53680, LOC_Os02g31980, LOC_Os07g35360, LOC_Os02g14610, LOC_Os11g11750, LOC_Os12g28720, LOC_Os05g12808, LOC_Os06g29100,
LOC_Os10g37960, LOC_Os02g36560, LOC_Os11g29330, LOC_Os01g26400, LOC_Os04g51850, LOC_Os10g43030, LOC_Os01g23600, LOC_Os03g33328, LOC_Os11g27080, LOC_Os01g65580, LOC_Os01g25210, LOC_Os05g49950, LOC_Os09g16010, LOC_Os05g12790, LOC_Os03g40170, LOC_Os02g27810, LOC_Os03g46310, LOC_Os10g26050, LOC_Os04g18230, LOC_Os06g47800, LOC_Os03g11130, LOC_Os08g40890, LOC_Os01g24350, LOC_Os06g42040, LOC_Os01g57790,
LOC_Os03g44800, LOC_Os09g38030, LOC_Os07g33220, LOC_Os05g10330, LOC_Os11g07690, LOC_Os07g24890, LOC_Os01g57580, LOC_Os12g09584, LOC_Os05g17390, LOC_Os01g47910, LOC_Os02g57050, LOC_Os09g30360, LOC_Os03g61330, LOC_Os03g26080, LOC_Os04g44070, LOC_Os01g13720, LOC_Os07g09770, LOC_Os07g09590, LOC_Os09g31060, LOC_Os01g41120, LOC_Os02g15060, LOC_Os09g21250, LOC_Os08g32540, LOC_Os03g04350, LOC_Os02g08300,
LOC_Os03g07050, LOC_Os04g29440, LOC_Os06g32780, LOC_Os06g45170, LOC_Os08g13480, LOC_Os09g31990, LOC_Os06g48130, LOC_Os01g16230, LOC_Os03g41070, LOC_Os01g62620, LOC_Os02g35329, LOC_Os06g49170, LOC_Os05g50240, LOC_Os11g36200, LOC_Os10g28990, LOC_Os04g59570, LOC_Os07g12520, LOC_Os07g17070, LOC_Os08g31000, LOC_Os08g06220, LOC_Os03g01770, LOC_Os03g60020, LOC_Os09g07100, LOC_Os01g66620, LOC_Os09g03780,
LOC_Os12g18670, LOC_Os03g29470, LOC_Os09g27980, LOC_Os02g46340, LOC_Os12g30990, LOC_Os01g08620, LOC_Os05g46890, LOC_Os07g07160, LOC_Os01g29550, LOC_Os04g58770, LOC_Os02g27150, LOC_Os03g27710, LOC_Os07g04990, LOC_Os10g33740, LOC_Os05g02460, LOC_Os12g36320, LOC_Os03g41990, LOC_Os08g36230, LOC_Os04g57150, LOC_Os01g74146, LOC_Os11g45680, LOC_Os05g43220, LOC_Os03g44750, LOC_Os01g03790, LOC_Os05g15580,
LOC_Os09g15510, LOC_Os05g24810, LOC_Os04g05060, LOC_Os09g29080, LOC_Os06g11700, LOC_Os10g37410, LOC_Os02g42200, LOC_Os03g55800, LOC_Os07g25140, LOC_Os01g34060, LOC_Os01g62360, LOC_Os12g11070, LOC_Os08g42610, LOC_Os05g17370, LOC_Os10g03610, LOC_Os03g34120, LOC_Os02g47080, LOC_Os11g30450, LOC_Os03g64350, LOC_Os12g02814, LOC_Os10g10410, LOC_Os07g17640, LOC_Os12g42044, LOC_Os04g14320, LOC_Os10g38570
